putrescine degradation IV

Organism: Prunus avium
Source: SweetcherryCyc enzyme list, placed on PMN pathways by enzyme name (computationally predicted pathway/genome database)

Identifier: PWY-2
Pathway class: Putrescine Degradation
Evidence in the reference record: experimental
References: PMID 9681017

Summary (from the reference record of this pathway):
General Backround Polyamines (the most common of which are putrescine, spermidine and spermine), a group of positively charged small molecules present in virtually in all living organisms, have been implicated in many biological processes, including binding to nucleic acids, stabilizing membranes, and stimulating several enzymes [PMID 3157043, 4873311, 1409623, 2185470]. Although polyamines are clearly necessary for optimal cell growth, a surplus of polyamines can cause inhibition of growth and protein synthesis [PMID 8223591], and thus a balance is desired between the production and breakdown of polyamines About This Pathway The unique feature of this pathway is the enzyme catalyzing the first step, a H2O2-generating copper-containing amine oxidase that acts upon putrescine.

Reaction steps:
1. dioxygen + H2O + putrescine => ammonium + hydrogen peroxide + 4-aminobutanal (EC 1.4.3.10; PUTRESCINE-OXIDASE-RXN)
   enzyme: putrescine oxidase, encoded by PAV_SC0000449.1_G030.1.MK
2. 4-aminobutanal <=> 1-pyrroline + H2O (EC 2.6.1.82; RXN-6423; spontaneous)
3. 4-aminobutanal + NAD+ + H2O => 4-aminobutanoate + NADH + 2 H+ (EC 1.2.1.19; AMINOBUTDEHYDROG-RXN)
   no enzyme is linked to this step in the database
   follows step 1

Genes (1): PAV_SC0000449.1_G030.1.MK
